A KEGG organism pathway
Organism: Aeromonas jandaei (Prokaryotes > Bacteria > other Gammaproteobacteria > Aeromonas)
Genes are placed on KEGG's reference pathway by orthology. The organism may not use every step.

Interactions and regulation (reference wiring, genes placed by orthology):
- ptsI activates I6H43_04295 [ptsH] by phosphorylation.
- I6H43_04295 [ptsH] activates the complex of crr + ptsG, I6H43_03395 [nagE]/I6H43_06110 [nagE], the complex of I6H43_17190 [malX] + crr, crr, the complex of treB + crr, I6H43_13480 [mtlA], mngA, the complex of agaV + I6H43_14975 [agaE] + I6H43_14980 [agaW] + I6H43_14970 [agaF], I6H43_14970 [agaF] and the complex of I6H43_04410 [ulaB]/I6H43_09095 [ulaA] + I6H43_04405 [ulaC]/I6H43_09085 [ulaC] + I6H43_04410 [ulaB]/I6H43_09090 [ulaB] by phosphorylation.
- The complex of crr + ptsG is linked to D-Glucose 6-phosphate (relation type not given).
- I6H43_03395 [nagE]/I6H43_06110 [nagE] is linked to N-Acetyl-D-glucosamine 6-phosphate (relation type not given).
- The complex of I6H43_17190 [malX] + crr is linked to Maltose 6'-phosphate/D-Glucose 6-phosphate (relation type not given).
- crr is linked to Arbutin 6-phosphate/Salicin 6-phosphate/6-Phospho-beta-D-glucosyl-(1,4)-D-glucose (relation type not given).
- I6H43_14970 [agaF] is linked to D-Galactosamine 6-phosphate (relation type not given).
- The complex of agaV + I6H43_14975 [agaE] + I6H43_14980 [agaW] + I6H43_14970 [agaF] is linked to N-Acetyl-D-galactosamine 6-phosphate (relation type not given).
- crr is linked to N-Acetylmuramic acid 6-phosphate (relation type not given).
- The complex of treB + crr is linked to alpha,alpha'-Trehalose 6-phosphate (relation type not given).
- mngA is linked to 2-O-(6-Phospho-alpha-mannosyl)-D-glycerate (relation type not given).
- I6H43_13480 [mtlA] is linked to D-Mannitol 1-phosphate (relation type not given).
- The complex of I6H43_04410 [ulaB]/I6H43_09095 [ulaA] + I6H43_04405 [ulaC]/I6H43_09085 [ulaC] + I6H43_04410 [ulaB]/I6H43_09090 [ulaB] is linked to L-Ascorbate 6-phosphate (relation type not given).
- ptsI activates fruB/I6H43_04295 [ptsH] by phosphorylation.
- fruB/I6H43_04295 [ptsH] activates fruA/I6H43_17145 [fruAb] by phosphorylation.
- D-Glucose is linked to the complex of crr + ptsG (relation type not given).
- pfkB is linked to beta-D-Fructose 1,6-bisphosphate (relation type not given).
- N-Acetyl-D-glucosamine is linked to I6H43_03395 [nagE]/I6H43_06110 [nagE] (relation type not given).
- Maltose/D-Glucose is linked to the complex of I6H43_17190 [malX] + crr (relation type not given).
- ptsP activates npr by phosphorylation.
- npr activates ptsN/I6H43_17140 [ptsN] by phosphorylation.
- Arbutin/Salicin/Cellobiose is linked to crr (relation type not given).
- N-Acetyl-D-galactosamine is linked to the complex of agaV + I6H43_14975 [agaE] + I6H43_14980 [agaW] + I6H43_14970 [agaF] (relation type not given).
- D-Galactosamine is linked to I6H43_14970 [agaF] (relation type not given).
- Nitrogen is linked to ptsN/I6H43_17140 [ptsN] (relation type not given).
- alpha,alpha-Trehalose is linked to the complex of treB + crr (relation type not given).
- N-Acetylmuramate is linked to crr (relation type not given).
- Mannitol is linked to I6H43_13480 [mtlA] (relation type not given).
- 2-O-(alpha-D-Mannosyl)-D-glycerate is linked to mngA (relation type not given).
- Ascorbate is linked to the complex of I6H43_04410 [ulaB]/I6H43_09095 [ulaA] + I6H43_04405 [ulaC]/I6H43_09085 [ulaC] + I6H43_04410 [ulaB]/I6H43_09090 [ulaB] (relation type not given).

Genes:
- ptsI (I6H43_04290): phosphoenolpyruvate-protein phosphotransferase PtsI [K08483; EC 2.7.3.9]
- I6H43_04295: HPr family phosphocarrier protein [K02784]
- crr (I6H43_04285): PTS glucose transporter subunit IIA [K02777; EC 2.7.1.-]
- ptsG (I6H43_05380): PTS glucose transporter subunit IIBC [K02779; EC 2.7.1.199]
- I6H43_03395: PTS transporter subunit EIIBC [K02804; EC 2.7.1.193]
- I6H43_06110: PTS transporter subunit EIIC [K02804; EC 2.7.1.193]
- I6H43_17190: PTS maltose transporter subunit IICB [K02791; EC 2.7.1.199, 2.7.1.208]
- treB (I6H43_13120): PTS trehalose transporter subunit IIBC [K02819; EC 2.7.1.201]
- I6H43_13480: PTS mannitol transporter subunit IICBA [K02800; EC 2.7.1.197]
- mngA (I6H43_20200): PTS 2-O-a-mannosyl-D-glycerate transporter subunit IIABC [K11200; EC 2.7.1.195]
- I6H43_14970: PTS sugar transporter subunit IIA [K02744; EC 2.7.1.-]
- agaV (I6H43_14985): PTS N-acetylgalactosamine transporter subunit IIB [K02745; EC 2.7.1.-]
- I6H43_14980: PTS mannose/fructose/sorbose/N-acetylgalactosamine transporter subunit IIC [K02746]
- I6H43_14975: PTS mannose/fructose/sorbose transporter family subunit IID [K02747]
- I6H43_04405: PTS sugar transporter subunit IIA [K02821; EC 2.7.1.194]
- I6H43_09085: PTS sugar transporter subunit IIA [K02821; EC 2.7.1.194]
- I6H43_04410: PTS ascorbate-specific subunit IIBC [K02822, K03475; EC 2.7.1.194]
- I6H43_09090: PTS sugar transporter subunit IIB [K02822; EC 2.7.1.194]
- I6H43_09095: PTS ascorbate transporter subunit IIC [K03475]
- fruB (I6H43_00630): fused PTS fructose transporter subunit IIA/HPr protein [K11183; EC 2.7.1.202]
- fruA (I6H43_00620): PTS fructose transporter subunit IIBC [K02770; EC 2.7.1.202]
- I6H43_17145: PTS fructose transporter subunit IIB [K02769; EC 2.7.1.202]
- pfkB (I6H43_00625): 1-phosphofructokinase [K00882; EC 2.7.1.56]
- ptsP (I6H43_07595): phosphoenolpyruvate--protein phosphotransferase [K08484; EC 2.7.3.9]
- npr (I6H43_12325): PTS phosphocarrier protein NPr [K08485]
- I6H43_17140: PTS sugar transporter subunit IIA [K02806; EC 2.7.1.-]
- ptsN (I6H43_12315): PTS IIA-like nitrogen regulatory protein PtsN [K02806; EC 2.7.1.-]

Compounds on the reference map, across all species:
Pyruvate; D-Glucose; Ascorbate; Phosphoenolpyruvate; Sucrose; D-Glucose 6-phosphate; D-Fructose; D-Galactose; N-Acetyl-D-glucosamine; D-Mannose; Cellobiose; Maltose; Lactose; D-Mannose 6-phosphate; D-Glucosamine; D-Glucosamine 6-phosphate; D-Fructose 1,6-bisphosphate; N-Acetyl-D-glucosamine 6-phosphate; Mannitol; D-Mannitol 1-phosphate; alpha,alpha'-Trehalose 6-phosphate; Nitrogen; D-Sorbitol; alpha,alpha-Trehalose; D-Fructose 1-phosphate; Sorbitol 6-phosphate; D-Galactose 6-phosphate; N-Acetyl-D-galactosamine; Salicin; Sorbose; Chitobiose; Galactitol; D-Glucoside; D-Galactosamine; N-Acetylmuramate; Sorbose 1-phosphate; Maltose 6'-phosphate; 2-Amino-2-deoxy-D-gluconate; 6-Phospho-beta-D-glucosyl-(1,4)-D-glucose; Lactose 6'-phosphate; Arbutin; Arbutin 6-phosphate; Salicin 6-phosphate; Galactitol 1-phosphate; N-Acetyl-D-galactosamine 6-phosphate; D-Galactosamine 6-phosphate; 2-O-(alpha-D-Mannosyl)-D-glycerate; L-Ascorbate 6-phosphate; Fructoselysine; Fructoselysine 6-phosphate; Sucrose 6-phosphate; N-Acetylmuramic acid 6-phosphate; 2-O-(6-Phospho-alpha-mannosyl)-D-glycerate; D-Glucosaminate-6-phosphate; Glucoselysine; Glucoselysine-6-phosphate; N,N'-Diacetylchitobiose 6'-phosphate

Name of this pathway: Phosphotransferase system (PTS) - Aeromonas jandaei
KEGG pathway ajd02060
Class: Environmental Information Processing > Membrane transport

The phosphoenolpyruvate (PEP)-dependent phosphotransferase system (PTS) is a major mechanism used by bacteria for uptake of carbohydrates, particularly hexoses, hexitols, and disaccharides, where the source of energy is from PEP. The PTS consists of two general components, enzyme I (EI) and histidine phosphocarrier protein (HPr), and of membrane-bound sugar specific permeases (enzymes II). Each enzyme II (EII) complex consists of one or two hydrophobic integral membrane domains (domains C and D) and two hydrophilic domains (domains A and B). EII complexes may exist as distinct proteins or as a single multidomain protein. The PTS catalyzes the uptake of carbohydrates and their conversion into their respective phosphoesters during transport. There are four successive phosphoryl transfers in the PTS. Initial autophosphorylation of EI, using PEP as a substrate, is followed by transfer of the phosphoryl group from EI to HPr. EIIA catalyzes the self-phosphoryl transfer from HPr after which the phosphoryl group is transferred to histidine or cysteine residues of EIIB. The sugar is transported through the membrane-bound EIIC and is phosphorylated by the appropriate sugar-specific EIIB.

Related pathways:
- Fructose and mannose metabolism
